Acetyl-CoA biosynthesis in Erwinia mallotivora

Class: Metabolic intermediate biosynthesis. Proteins placed by automatic annotation (unreviewed entries).

Sub-pathway: acetyl-CoA from acetate
Step 1 of 2: acetate kinase (EC 2.7.2.1). Genes: ackA (BG55_13200, A0A014LZR7)
  acetate + ATP = acetyl phosphate + ADP [RHEA:11352]
Step 2 of 2: phosphate acetyltransferase (EC 2.3.1.8). Genes: BG55_13205 (A0A014PW25)
  acetyl-CoA + phosphate = acetyl phosphate + CoA [RHEA:19521]
